# Solute transport > carrier-mediated transport > VIT family > metal cation transporter (MEB)

Organism: Oryza sativa Japonica Group
Source: MapMan bin assignment (MapMan store resource 541)

Genes assigned to this bin (1):
- LOC4339849 (membrane protein of ER body-like protein)

Identifier: 24.2.12.2
Parent bin: Solute transport > carrier-mediated transport > VIT family
